# Solute transport > channels > MCU calcium uniporter complex > channel component MCU

Organism: Musa acuminata
Source: MapMan bin assignment (PLAZA 5.0)

Genes assigned to this bin (7):
Ma02_g01940, Ma03_g26940, Ma04_g14610, Ma04_g21480, Ma05_g11910, Ma05_g23140, Ma08_g11080

Identifier: 24.3.15.1
Parent bin: Solute transport > channels > MCU calcium uniporter complex
